One subsystem of EMBL GEMs Mycoplasma synoviae ATCC 25204 WVU1853, a genome-scale metabolic model of Mycoplasma synoviae ATCC 25204 WVU1853: 9 reactions.
The model file names no subsystems; reactions are grouped by the subsystem or pathway that their identifiers have in BiGG, VMH, KEGG or MetaCyc, so a group may be only a fragment of its pathway.

reaction | equation | compartment | EC | gene rule | PMID
FASm220 | 3 H+ + (S)-Methylmalonyl-CoA + 2 Nicotinamide adenine dinucleotide phosphate - reduced + Arachidic acid -> CO2 + Coenzyme A + H2O + 2 Nicotinamide adenine dinucleotide phosphate + Methyl behenic acid | cytosol | - | - | -
FASm240 | 3 H+ + (S)-Methylmalonyl-CoA + 2 Nicotinamide adenine dinucleotide phosphate - reduced + Methyl behenic acid -> CO2 + Coenzyme A + H2O + 2 Nicotinamide adenine dinucleotide phosphate + Dimethyl lignoceric acid | cytosol | - | - | -
FASm260 | 3 H+ + (S)-Methylmalonyl-CoA + 2 Nicotinamide adenine dinucleotide phosphate - reduced + Dimethyl lignoceric acid -> CO2 + Coenzyme A + H2O + 2 Nicotinamide adenine dinucleotide phosphate + Tri-methyl hexacosanoate | cytosol | - | - | -
FASm280 | 3 H+ + (S)-Methylmalonyl-CoA + 2 Nicotinamide adenine dinucleotide phosphate - reduced + Tri-methyl hexacosanoate -> CO2 + Coenzyme A + H2O + 2 Nicotinamide adenine dinucleotide phosphate + Tetra-methyl octacosanoate | cytosol | - | - | -
PDIMAS | 2 H+ + 2 Tetra-methyl octacosanoate + Phthiocerol A -> 2 H2O + Phthiocerol dimycocerosate A (Mtb) | cytosol | - | - | -
PREPTHS | 14 H+ + 2 Malonyl-CoA + 2 (S)-Methylmalonyl-CoA + 10 Nicotinamide adenine dinucleotide phosphate - reduced + Eicosanoyl-ACP (n-C20:0) -> 2 CO2 + 4 Coenzyme A + 5 H2O + 10 Nicotinamide adenine dinucleotide phosphate + Phthiocerol precursor bound ACP | cytosol | - | - | -
PREPHACPH | H2O + Phthiocerol precursor bound ACP -> Acyl carrier protein + H+ + Phthiocerol precursor | cytosol | - | - | -
PHTHDLS | H+ + Phthiocerol precursor -> CO2 + Phthiodolone | cytosol | - | - | -
PHTHS | S-Adenosyl-L-methionine + Nicotinamide adenine dinucleotide phosphate - reduced + Phthiodolone -> S-Adenosyl-L-homocysteine + Nicotinamide adenine dinucleotide phosphate + Phthiocerol A | cytosol | - | - | -

Subsystem: Membrane Metabolism